Organism: Rattus norvegicus (translated from human by orthology)

Regulation collected from pathway and interaction resources:
A0A0G2JSI8 regulates transcription of [this gene product] [HTRIdb; PMID 20610535]

Target: A0A8I6B265
Identifier: A0A8I6B265